# Secondary metabolism > phenolics > flavonoid biosynthesis > flavonol glycosides

Organism: Ananas comosus
Source: MapMan bin assignment (PLAZA 5.0)

Secondary metabolism > phenolics > flavonoid biosynthesis > flavonol glycosides > flavonol-3-O-rhamnosyltransferase (1):
Aco012126

Secondary metabolism > phenolics > flavonoid biosynthesis > flavonol glycosides > flavonol-3-O-glycoside rhamnosyltransferase (3):
LOC109716995, LOC109711630, Aco000907

Identifier: 9.2.2.7
Parent bin: Secondary metabolism > phenolics > flavonoid biosynthesis
Child terms with annotated genes: Secondary metabolism > phenolics > flavonoid biosynthesis > flavonol glycosides > flavonol-3-O-rhamnosyltransferase (1); Secondary metabolism > phenolics > flavonoid biosynthesis > flavonol glycosides > flavonol-3-O-glycoside rhamnosyltransferase (3)
